# Phenylalanine metabolism - Thermosynechococcus sichuanensis
KEGG pathway tsq00360
Organism: Thermosynechococcus sichuanensis (Prokaryotes > Bacteria > Cyanobacteriota > Thermosynechococcus)
Genes are placed on KEGG's reference pathway by orthology. The organism may not use every step.
Only part of this genome's gene assignments is listed here.
Class: Metabolism > Amino acid metabolism

[Reactions]
Phenylpyruvate <=> L-Phenylalanine. L-Phenylalanine + 2-Oxoglutarate <=> Phenylpyruvate + L-Glutamate (R00694, EC 2.6.1.1). Catalysed by aspartate aminotransferase: D3A95_08785.
